L-lysine biosynthesis via DAP pathway in Sphingomonas naasensis

Class: Amino-acid biosynthesis. Proteins placed by automatic annotation (unreviewed entries).

Sub-pathway: (S)-tetrahydrodipicolinate from L-aspartate
Step 1 of 4: aspartate kinase (EC 2.7.2.4). Genes: E5A74_12015 (A0A4S1WED2)
  L-aspartate + ATP = 4-phospho-L-aspartate + ADP [RHEA:23776]
Step 2 of 4: aspartate-semialdehyde dehydrogenase (EC 1.2.1.11). Genes: asd (E5A74_06965, A0A4S1WML6)
  L-aspartate 4-semialdehyde + phosphate + NADP(+) = 4-phospho-L-aspartate + NADPH + H(+) [RHEA:24284]
Step 3 of 4: 4-hydroxy-tetrahydrodipicolinate synthase (EC 4.3.3.7). Genes: dapA (E5A74_01345, A0A4S1WT36)
  L-aspartate 4-semialdehyde + pyruvate = (2S,4S)-4-hydroxy-2,3,4,5-tetrahydrodipicolinate + H2O + H(+) [RHEA:34171]
Step 4 of 4: 4-hydroxy-tetrahydrodipicolinate reductase (EC 1.17.1.8). Genes: dapB (E5A74_10355, A0A4S1WGM4)
  (S)-2,3,4,5-tetrahydrodipicolinate + NADP(+) + H2O = (2S,4S)-4-hydroxy-2,3,4,5-tetrahydrodipicolinate + NADPH + H(+) [RHEA:35331]
  (S)-2,3,4,5-tetrahydrodipicolinate + NAD(+) + H2O = (2S,4S)-4-hydroxy-2,3,4,5-tetrahydrodipicolinate + NADH + H(+) [RHEA:35323]

Sub-pathway: LL-2,6-diaminopimelate from (S)-tetrahydrodipicolinate (succinylase route)
Step 1 of 3: 2,3,4,5-tetrahydropyridine-2,6-dicarboxylate N-succinyltransferase (EC 2.3.1.117). Genes: dapD (E5A74_11625, A0A4S1WH95)
  (S)-2,3,4,5-tetrahydrodipicolinate + succinyl-CoA + H2O = (S)-2-succinylamino-6-oxoheptanedioate + CoA [RHEA:17325]
Step 3 of 3: succinyl-diaminopimelate desuccinylase (EC 3.5.1.18). Genes: dapE (E5A74_04630, A0A4S1WXR8)
  N-succinyl-(2S,6S)-2,6-diaminopimelate + H2O = (2S,6S)-2,6-diaminopimelate + succinate [RHEA:22608]

Sub-pathway: DL-2,6-diaminopimelate from LL-2,6-diaminopimelate
Step 1 of 1: diaminopimelate epimerase (EC 5.1.1.7). Genes: dapF (E5A74_10540, A0A4S1WHY5)
  (2S,6S)-2,6-diaminopimelate = meso-2,6-diaminopimelate [RHEA:15393]

Sub-pathway: L-lysine from DL-2,6-diaminopimelate
Step 1 of 1: diaminopimelate decarboxylase (EC 4.1.1.20). Genes: lysA (E5A74_10025, A0A4V3QWE0)
  meso-2,6-diaminopimelate + H(+) = L-lysine + CO2 [RHEA:15101]
